Organism: Pengzhenrongella frigida. Proteins placed by automatic annotation (unreviewed entries).

Member: ribonucleoside-diphosphate reductase (EC 1.17.4.1). Genes: nrdE (EUA98_18730, A0A4Q5MV75), nrdF (EUA98_18735, A0A4V1ZGR3)
  a 2'-deoxyribonucleoside 5'-diphosphate + [thioredoxin]-disulfide + H2O = a ribonucleoside 5'-diphosphate + [thioredoxin]-dithiol [RHEA:23252]

Pathway: DNA replication (genetic information processing) in Pengzhenrongella frigida.
